A KEGG organism pathway
Organism: Bifidobacterium angulatum (Prokaryotes > Bacteria > Actinomycetota > Bifidobacterium)
The steps and any description are KEGG's general ones. This genome's genes are matched to them by orthology.

Genes:
* BBAG_1236: DNA-directed RNA polymerase beta subunit [K03043; EC 2.7.7.6]
* BBAG_1235: DNA-directed RNA polymerase beta' subunit [K03046; EC 2.7.7.6]
* BBAG_1317: DNA-directed RNA polymerase alpha subunit [K03040; EC 2.7.7.6]
* BBAG_0445: DNA-directed RNA polymerase omega subunit [K03060; EC 2.7.7.6]

This pathway is RNA polymerase - Bifidobacterium angulatum.
KEGG pathway bang03020
Class: Genetic Information Processing > Transcription
